Glycosylphosphatidylinositol-anchor biosynthesis in Arthrobacter livingstonensis

Class: Glycolipid biosynthesis. Proteins placed by automatic annotation (unreviewed entries).

Other members. Genes: CVV68_03070 (A0A2V5LD25)
